MapMan bin: Protein biosynthesis > aminoacyl-tRNA synthetase activities > histidine-tRNA ligase
Species: Arabidopsis thaliana
Database: MapMan bin assignment (PLAZA 5.0)
Identifier: 17.2.10
Parent bin: Protein biosynthesis > aminoacyl-tRNA synthetase activities

Genes assigned to this bin (2):
- AT3G02760 (Class II aaRS and biotin synthetases superfamily protein)
- HRS1
